# Carbohydrate metabolism > oxidative pentose phosphate pathway > non-oxidative phase > transketolase

Organism: Allium sativum
Source: MapMan bin assignment (PLAZA 5.0)

Genes assigned to this bin (2):
- Asa6G02633
- Asa7G03489

Identifier: 3.9.2.3
Parent bin: Carbohydrate metabolism > oxidative pentose phosphate pathway > non-oxidative phase
